Organism: Zemynaea arenosa. Proteins placed by automatic annotation (unreviewed entries).

Sub-pathway: AMP from IMP
Step 1 of 2: adenylosuccinate synthase (EC 6.3.4.4). Genes: purA (E4L96_10810, A0A4Y9SCC5)
  IMP + L-aspartate + GTP = N(6)-(1,2-dicarboxyethyl)-AMP + GDP + phosphate + 2 H(+) [RHEA:15753]
Step 2 of 2: adenylosuccinate lyase (EC 4.3.2.2). Genes: purB (E4L96_18470, A0A4Y9S555)
  (2S)-2-[5-amino-1-(5-phospho-beta-D-ribosyl)imidazole-4-carboxamido]succinate = 5-amino-1-(5-phospho-beta-D-ribosyl)imidazole-4-carboxamide + fumarate [RHEA:23920]
  N(6)-(1,2-dicarboxyethyl)-AMP = fumarate + AMP [RHEA:16853]

Pathway: AMP biosynthesis via de novo pathway (purine metabolism) in Zemynaea arenosa.
